Organism: Fragaria vesca
Source: MapMan bin assignment (PLAZA 5.0)

Decarboxylase (3):
FvH4_1g30330, FvH4_4g35930, FvH4_5g18010

MapMan bin: Amino acid metabolism > biosynthesis > glutamate family > glutamate-derived amino acids > gamma-aminobutyrate (GABA)
Identifier: 4.1.1.1.3
Parent bin: Amino acid metabolism > biosynthesis > glutamate family > glutamate-derived amino acids
Child terms with annotated genes: Amino acid metabolism > biosynthesis > glutamate family > glutamate-derived amino acids > gamma-aminobutyrate (GABA) > glutamate decarboxylase (3)
